Aminobacter niigataensis MD1

Carbohydrate-active enzymes of this genome, by CAZy family (locus or protein name [GenBank protein]).
Taxonomy ID: 83265
Lineage: cellular organisms; Bacteria; Pseudomonadati; Pseudomonadota; Alphaproteobacteria; Hyphomicrobiales; Phyllobacteriaceae; Aminobacter
Glycoside Hydrolases (GH) in 36 proteins; GlycosylTransferases (GT) in 49 proteins; Polysaccharide Lyases (PL) in 1 proteins; Carbohydrate Esterases (CE) in 5 proteins; Carbohydrate-Binding Modules (CBM) in 7 proteins

GH3 (1): AMD1_3692 [CAI2934966.1]
GH5 (2): AMD1_1954 [CAI2933228.1]; AMD1_1393 (CelC) [CAI2932675.1]
GH13 (2): AMD1_0285 (AglA) [CAI2931573.1]; AMD1_4444 (AglA) [CAI2935718.1]
GH16 (2): AMD1_4063 [CAI2935337.1]; AMD1_2188 (ExoK) [CAI2933462.1]
GH19 (3): AMD1_4753 [CAI2936027.1]; AMD1_4962 (fragment) [CAI2936236.1]; AMD1_3113 (fragment) [CAI2934387.1]
GH23 (7): AMD1_2421 [CAI2933695.1]; AMD1_2691 (SlT) [CAI2933965.1]; AMD1_0946 [CAI2932228.1]; AMD1_0489 (SlT) [CAI2931777.1]; AMD1_4337 [CAI2935611.1]; AMD1_3049 (fragment) [CAI2934323.1]; AMD1_1345 (SlT) [CAI2932627.1]
GH24 (1): AMD1_4897 [CAI2936171.1]
GH25 (3): AMD1_2683 (AcM) [CAI2933957.1]; AMD1_1451 (AcM) [CAI2932733.1]; AMD1_4557 [CAI2935831.1]
GH33 (1): neuraminidase [CAI2931793.1]
GH102 (1): AMD1_0819 [CAI2932101.1]
GH103 (4): AMD1_0861 [CAI2932143.1]; AMD1_5118 [CAI2936392.1]; AMD1_2682 [CAI2933956.1]; AMD1_2020 [CAI2933294.1]
GH144 (1): AMD1_1284 [CAI2932566.1]
GH176 (1): AMD1_4626 [CAI2935900.1]
GHnc (3): AMD1_PA0026 (CelD) [CAI2936460.1]; AMD1_2079 [CAI2933353.1]; AMD1_3391 [CAI2934665.1]
GT2 (20): AMD1_2589 [CAI2933863.1]; AMD1_2590 (ArnC) [CAI2933864.1]; AMD1_4584 [CAI2935858.1]; AMD1_2197 (ExoO) [CAI2933471.1]; AMD1_2659 [CAI2933933.1]; AMD1_1871 (EpsJ) (fragment) [CAI2933145.1]; AMD1_PA0021 [CAI2936455.1]; AMD1_2131 (SpsA) [CAI2933405.1]; AMD1_1256 (WbbL) [CAI2932538.1]; AMD1_2195 (ExoA) [CAI2933469.1]; AMD1_1872 (KfoC) (fragment) [CAI2933146.1]; AMD1_2185 (ExoU) [CAI2933459.1]; AMD1_4710 [CAI2935984.1]; AMD1_3018 (PgaC) [CAI2934292.1]; AMD1_0729 (YkcC) [CAI2932011.1]; AMD1_0733 [CAI2932015.1]; AMD1_2588 (PgaC) [CAI2933862.1]; AMD1_4930 [CAI2936204.1]; AMD1_2401 (KfoC) [CAI2933675.1]; AMD1_2196 (ExoM) [CAI2933470.1]
GT4 (12): AMD1_3950 [CAI2935224.1]; AMD1_2191 (PimB) [CAI2933465.1]; AMD1_2451 [CAI2933725.1]; AMD1_4627 (GlgA) [CAI2935901.1]; AMD1_2372 (CotsA) [CAI2933646.1]; AMD1_2399 (LpcC) [CAI2933673.1]; AMD1_2332 (MgtA) [CAI2933606.1]; AMD1_1090 (EpsF) [CAI2932372.1]; AMD1_PA0029 [CAI2936463.1]; AMD1_3667 [CAI2934941.1]; AMD1_2190 (CotsA) [CAI2933464.1]; AMD1_PA0020 (TuaC) [CAI2936454.1]
GT5 (1): AMD1_4447 (GlgA) [CAI2935721.1]
GT19 (1): AMD1_3294 (LpxB) [CAI2934568.1]
GT20 (1): AMD1_4625 [CAI2935899.1]
GT25 (1): AMD1_1653 (LeX) [CAI2932935.1]
GT26 (1): AMD1_4708 (TagA) [CAI2935982.1]
GT28 (1): AMD1_2706 (MurG) [CAI2933980.1]
GT30 (1): AMD1_4129 [CAI2935403.1]
GT32 (1): AMD1_3914 (SetA) [CAI2935188.1]
GT35 (1): AMD1_4450 (GlgP) [CAI2935724.1]
GT51 (5): AMD1_1350 (MtgA) [CAI2932632.1]; AMD1_2630 (PbpF) [CAI2933904.1]; AMD1_3574 (MrcA) [CAI2934848.1]; AMD1_0262 [CAI2931550.1]; AMD1_4393 [CAI2935667.1]
GT84+GH189+GH94 (1): AMD1_4092 (NdvB) [CAI2935366.1]
GT119 (1): AMD1_2705 (FtsW) [CAI2933979.1]
GTnc (1): AMD1_2194 (ExoL) [CAI2933468.1]
PLnc (1): AMD1_1221 [CAI2932503.1]
CE4 (3): AMD1_0649 (UaO) [CAI2931931.1]; AMD1_1904 (UaO) [CAI2933178.1]; AMD1_PA0204 [CAI2936638.1]
CE9 (1): AMD1_0367 (NagA) [CAI2931655.1]
CE11 (1): AMD1_2713 (LpxC) [CAI2933987.1]
CBM48+GH13 (2): AMD1_4445 (GlgX) [CAI2935719.1]; AMD1_4449 (GlgB) [CAI2935723.1]
CBM50 (5): AMD1_4260 [CAI2935534.1]; AMD1_0802 (KbP) [CAI2932084.1]; AMD1_3681 (NlpD) [CAI2934955.1]; AMD1_4572 [CAI2935846.1]; AMD1_2031 [CAI2933305.1]